Gluconeogenesis in Aspergillus candidus

Class: Carbohydrate biosynthesis. Proteins placed by automatic annotation (unreviewed entries).

Member: triose-phosphate isomerase (EC 5.3.1.1). Genes: BDW47DRAFT_105663 (A0A2I2FBL3), BDW47DRAFT_98606 (A0A2I2FMF2)
  D-glyceraldehyde 3-phosphate = dihydroxyacetone phosphate [RHEA:18585]
Member: phosphoenolpyruvate carboxykinase (ATP) (EC 4.1.1.49). Genes: BDW47DRAFT_99736 (A0A2I2FKT3)
  oxaloacetate + ATP = phosphoenolpyruvate + ADP + CO2 [RHEA:18617]
Member: pyruvate carboxylase (EC 6.4.1.1). Genes: BDW47DRAFT_120359 (A0A2I2F184)
  hydrogencarbonate + pyruvate + ATP = oxaloacetate + ADP + phosphate + H(+) [RHEA:20844]
